AMP biosynthesis via de novo pathway in Chlorella sorokiniana

Class: Purine metabolism. Proteins placed by automatic annotation (unreviewed entries).

Sub-pathway: AMP from IMP
Step 1 of 2: adenylosuccinate synthase (EC 6.3.4.4). Genes: PURA (C2E21_6385, A0A2P6TLR6)
  IMP + L-aspartate + GTP = N(6)-(1,2-dicarboxyethyl)-AMP + GDP + phosphate + 2 H(+) [RHEA:15753]
Step 2 of 2: adenylosuccinate lyase (EC 4.3.2.2). Genes: C2E21_2162 (A0A2P6TY78)
  N(6)-(1,2-dicarboxyethyl)-AMP = fumarate + AMP [RHEA:16853]
  (2S)-2-[5-amino-1-(5-phospho-beta-D-ribosyl)imidazole-4-carboxamido]succinate = 5-amino-1-(5-phospho-beta-D-ribosyl)imidazole-4-carboxamide + fumarate [RHEA:23920]
